Organism: Candidatus Fonsibacter ubiquis LSUCC0530, genome GCF_002688585.1 (Alphaproteobacteria); 4 of 8 orthologous groups of one pathway present.

- PlsC, 1-acyl-sn-glycerol-3-phosphate acyltransferase (COG0204; EC 2.3.1.51): CR143_RS05465 (WP_099340815.1, 229 aa)
- Psd, Phosphatidylserine decarboxylase (COG0688; EC 4.1.1.65): CR143_RS03770 (WP_099340503.1, 216 aa)
- PgsA, Phosphatidylglycerophosphate synthase (COG0558; EC 2.7.8.5): CR143_RS04395 (WP_099340621.1, 183 aa)
- PgpA, Phosphatidylglycerophosphatase A (COG1267; EC 3.1.3.27): CR143_RS03125 (WP_239923107.1, 125 aa)
Not found in this genome: PlsB (COG2937), CdsA (COG0575), Cls (COG1502), PgpB (COG0671)

Pathway or system: Phospholipid biosynthesis.
